TCA cycle in Aequorivita vladivostokensis KMM 3516
Subsystem of EMBL GEMs Aequorivita vladivostokensis KMM 3516, a genome-scale metabolic model of Aequorivita vladivostokensis KMM 3516. It holds 3 reactions and 4 genes.
The model file names no subsystems; reactions are grouped by the subsystem or pathway that their identifiers have in BiGG, VMH, KEGG or MetaCyc, so a group may be only a fragment of its pathway.

- ATP + Bicarbonate + Pyruvate → ADP + H+ + Oxaloacetate + Phosphate in the cytosol. Pyruvate carboxylase (EC 6.4.1.1), encoded by WP_045080078.1.
- Nicotinamide adenine dinucleotide + Dihydrolipoamide → H+ + Nicotinamide adenine dinucleotide - reduced + Lipoamide in the cytosol. Pyruvate dehydrogenase (dihydrolipoamide dehydrogenase) reversible (EC 1.8.1.4), encoded by WP_045079462.1 or WP_045081617.1.
- 2-Oxoglutarate + H+ + Lipoamide ⇌ CO2 + S Succinyldihydrolipoamide in the cytosol. Oxoglutarate dehydrogenase (lipoamide) (EC 1.2.4.2), encoded by WP_045078910.1.